EMBL GEMs Vibrio sonorensis CAIM 1076: Oxidative Phosphorylation
Organism: Vibrio sonorensis CAIM 1076
23 reactions and 25 genes.
The model file names no subsystems; reactions are grouped by the subsystem or pathway that their identifiers have in BiGG, VMH, KEGG or MetaCyc, so a group may be only a fragment of its pathway.

reaction | equation | compartment | EC | gene rule | PMID
CYTBO3: Cytochrome oxidase bo3 (ubiquinol-8: 2.5 protons) | 2.5 H+ [cytosol] + 0.5 O2 [cytosol] + Ubiquinol-8 [cytosol] -> H2O [cytosol] + Ubiquinone-8 [cytosol] + 2.5 H+ [extracellular space] | several | - | WP_070966138.1 and WP_070966141.1 and WP_070966143.1 and WP_070966145.1 | -
CYTBO3_4pp: Cytochrome oxidase bo3 (ubiquinol-8: 4 protons) (periplasm) | 4 H+ [cytosol] + 0.5 O2 [cytosol] + Ubiquinol-8 [cytosol] -> H2O [cytosol] + Ubiquinone-8 [cytosol] + 4 H+ [periplasm] | several | - | WP_070966138.1 and WP_070966141.1 and WP_070966143.1 and WP_070966145.1 | -
G3PD5: Glycerol-3-phosphate dehydrogenase (ubiquinone-8) | Glycerol 3-phosphate + Ubiquinone-8 -> Dihydroxyacetone phosphate + Ubiquinol-8 | cytosol | - | WP_070962503.1 | -
GLCDpp: Glucose dehydrogenase (ubiquinone-8 as acceptor) (periplasm) | Ubiquinone-8 [cytosol] + D-Glucose [periplasm] + H2O [periplasm] -> Ubiquinol-8 [cytosol] + D-Gluconate [periplasm] + H+ [periplasm] | several | - | WP_070971013.1 | -
LDH_D2: D-lactate dehydrogenase | D-Lactate + Ubiquinone-8 -> Pyruvate + Ubiquinol-8 | cytosol | - | WP_070971290.1 | -
NADH5: NADH dehydrogenase (ubiquinone-8 ) | H+ + NADH + Ubiquinone-8 -> NAD+ + Ubiquinol-8 | cytosol | - | WP_070962985.1 | -
NADPHQR2: NADPH Quinone Reductase (Ubiquinone-8) | H+ + NADPH + Ubiquinone-8 -> NADP+ + Ubiquinol-8 | cytosol | - | WP_070963234.1 or WP_070963972.1 or WP_070965670.1 | -
NADTRHD: NAD transhydrogenase | NAD+ + NADPH -> NADH + NADP+ | cytosol | 1.6.1.3 | WP_070962937.1 or (WP_070966417.1 and WP_070966422.1) | -
THD2: NAD(P) transhydrogenase | NADH [cytosol] + NADP+ [cytosol] + 2 H+ [extracellular space] -> 2 H+ [cytosol] + NAD+ [cytosol] + NADPH [cytosol] | several | 1.6.1.1 | WP_070966417.1 and WP_070966422.1 | -
THD2pp: NAD(P) transhydrogenase (periplasm) | NADH [cytosol] + NADP+ [cytosol] + 2 H+ [periplasm] -> 2 H+ [cytosol] + NAD+ [cytosol] + NADPH [cytosol] | several | 1.6.1.1 | WP_070966417.1 and WP_070966422.1 | -
TRDR: Thioredoxin reductase (NADPH) | H+ + NADPH + Oxidized thioredoxin -> NADP+ + Reduced thioredoxin | cytosol | 1.8.1.9 | WP_070966668.1 | -
CYO1b | 0.5 O2 + 2 Ferrocytochrome c C42H53FeN8O6S2 -> H2O + 2 Ferricytochrome c | cytosol | - | WP_070969563.1 and WP_070969568.1 and WP_070969571.1 and WP_070969574.1 | -
CYO1_KT: CYO1 KT | 2 H+ [cytosol] + Ubiquinol-8 [cytosol] + 2 Ferricytochrome c [cytosol] -> Ubiquinone-8 [cytosol] + 2 H+ [periplasm] + 2 Ferrocytochrome c C42H53FeN8O6S2 [cytosol] | several | - | WP_070962402.1 and WP_070962404.1 and WP_070962406.1 | -
DMSOR1pp: Dimethyl sulfoxide reductase (Menaquinol 8) (periplasm) | Menaquinol 8 [cytosol] + Dimethyl sulfoxide [periplasm] -> Menaquinone 8 [cytosol] + Dimethyl sulfide [periplasm] + H2O [periplasm] | several | - | - | -
NADH10: NADH dehydrogenase (menaquinone-8 & 0 protons) | H+ + Menaquinone 8 + NADH -> Menaquinol 8 + NAD+ | cytosol | - | WP_070962985.1 or WP_070967167.1 | -
TMAOR1e: Trimethylamine N-oxide reductase (menaquinol 8) | Menaquinol 8 [cytosol] + H+ [extracellular space] + Trimethylamine N-oxide [extracellular space] -> Menaquinone 8 [cytosol] + H2O [extracellular space] + Trimethylamine [extracellular space] | several | - | WP_070963132.1 and WP_070963133.1 | -
NADPHQR3: NADPH Quinone Reductase (Menaquinone-8) | H+ + Menaquinone 8 + NADPH -> Menaquinol 8 + NADP+ | cytosol | - | WP_070963972.1 or WP_070965670.1 or WP_070967167.1 | -
TMAOR1pp: Trimethylamine N-oxide reductase (menaquinol 8) (periplasm) | Menaquinol 8 [cytosol] + H+ [periplasm] + Trimethylamine N-oxide [periplasm] -> Menaquinone 8 [cytosol] + H2O [periplasm] + Trimethylamine [periplasm] | several | - | WP_070963132.1 and WP_070963133.1 | -
NADH9: NADH dehydrogenase (demethylmenaquinone-8 & 0 protons) | 2-Demethylmenaquinone 8 + H+ + NADH -> 2-Demethylmenaquinol 8 + NAD+ | cytosol | - | WP_070962985.1 | -
TETDHpp2: Tetrathionate Dehydrogenase Demethylmenaquinol 8 periplasm | 2-Demethylmenaquinol 8 [cytosol] + Tetrathionate [periplasm] -> 2-Demethylmenaquinone 8 [cytosol] + 2 H+ [periplasm] + 2 Thiosulfate [periplasm] | several | - | - | -
NADPHQR4: NADPH Quinone Reductase (2-Demethylmenaquinone-8) | 2-Demethylmenaquinone 8 + H+ + NADPH -> 2-Demethylmenaquinol 8 + NADP+ | cytosol | - | WP_070963972.1 or WP_070965670.1 | -
TMAOR2e: Trimethylamine N-oxide reductase (demethylmenaquinol 8) | 2-Demethylmenaquinol 8 [cytosol] + H+ [extracellular space] + Trimethylamine N-oxide [extracellular space] -> 2-Demethylmenaquinone 8 [cytosol] + H2O [extracellular space] + Trimethylamine [extracellular space] | several | - | WP_070963132.1 and WP_070963133.1 | -
TMAOR2pp: Trimethylamine N-oxide reductase (demethylmenaquinol 8) (periplasm) | 2-Demethylmenaquinol 8 [cytosol] + H+ [periplasm] + Trimethylamine N-oxide [periplasm] -> 2-Demethylmenaquinone 8 [cytosol] + H2O [periplasm] + Trimethylamine [periplasm] | several | - | WP_070963132.1 and WP_070963133.1 | -

Genes: WP_070969563.1, WP_070969568.1, WP_070969571.1, WP_070969574.1, WP_070962402.1, WP_070962404.1, WP_070962406.1, WP_070966138.1, WP_070966141.1, WP_070966143.1, WP_070966145.1, WP_070962503.1, WP_070971013.1, WP_070971290.1, WP_070962985.1, WP_070967167.1, WP_070963234.1, WP_070963972.1, WP_070965670.1, WP_070962937.1, WP_070966417.1, WP_070966422.1, WP_070963132.1, WP_070963133.1, WP_070966668.1